Pyridoxine 5'-phosphate biosynthesis in Streptomyces smaragdinus

Class: Cofactor biosynthesis. Proteins placed by automatic annotation (unreviewed entries).

Sub-pathway: pyridoxine 5'-phosphate from D-erythrose 4-phosphate
Step 3 of 5: phosphoserine transaminase (EC 2.6.1.52). Genes: serC (SRB5_31450, A0A7K0CHN7)
  4-(phosphooxy)-L-threonine + 2-oxoglutarate = (R)-3-hydroxy-2-oxo-4-phosphooxybutanoate + L-glutamate [RHEA:16573]
  O-phospho-L-serine + 2-oxoglutarate = 3-phosphooxypyruvate + L-glutamate [RHEA:14329]
